MapMan bin: RNA processing > RNA modification > tRNA methylation > tRNA guanosine-methyltransferase (TRM5)
Species: Utricularia gibba
Database: MapMan bin assignment (PLAZA 5.0)
Identifier: 16.5.7.10
Parent bin: RNA processing > RNA modification > tRNA methylation

Genes assigned to this bin (2):
- unitig_46.g18492
- unitig_85.g27402
